Organism: Peribacillus saganii. Proteins placed by automatic annotation (unreviewed entries).

Sub-pathway: L-glutamate from L-proline
Step 1 of 2: proline dehydrogenase (EC 1.5.5.2). Genes: D0469_16730 (A0A372LKR9), D0469_07780 (A0A372LPN2)
  L-proline + a quinone = (S)-1-pyrroline-5-carboxylate + a quinol + H(+) [RHEA:23784]
Step 2 of 2: L-glutamate gamma-semialdehyde dehydrogenase (EC 1.2.1.88). Genes: pruA (D0469_10535, A0A372LQ45)
  L-glutamate 5-semialdehyde + NAD(+) + H2O = L-glutamate + NADH + 2 H(+) [RHEA:30235]

Pathway: L-proline degradation into L-glutamate (amino-acid degradation) in Peribacillus saganii.
